Phenylpropanoid biosynthesis

Organism: Daucus carota
Source: Plant Reactome R-DCA-1119316; GO: phenylpropanoid biosynthetic process (GO:0009699)

Inferred computationally, by protein orthology, from the curated rice pathway; names of forms and residue numbers follow that pathway's proteins.

Parent pathway: Secondary metabolism

Steps, following the curated links (steps without a link are placed after those that make their inputs):

Reaction 1: 4-coumaroyl-CoA+shikimate+coumaroyl-CoA->4-coumaroylshikimate+coenzyme A
Reaction: 4-coumaroyl-CoA + SKM + coumaroyl-CoA → 4-coumaroylshikimate + CoA-SH
Location: cytosol
Catalysed by: Homologues of hydroxycinnamoyl-CoA:shikimate/quinate hydroxycinnamoyltransferase (LOC_OS02G39850.1), acyltransferase activity, transferring groups other than amino-acyl groups (EC 2.3.1)
Where:
  SKM = shikimic acid
  4-coumaroylshikimate = 4-coumaroylshikimic acid
  CoA-SH = coenzyme A(4-)
  Homologues of hydroxycinnamoyl-CoA:shikimate/quinate hydroxycinnamoyltransferase (LOC_OS02G39850.1) = any of LOC108222183, LOC108220879, DCAR_025550
Next: step 2

Reaction 2: 4-coumaroylshikimate+NADPH+O2->caffeoylshikimate+NADP++H2O
Reaction: 4-coumaroylshikimate + NADPH + H+ + O2 → caffeoylshikimate + NADP+ + H2O
Location: cytosol
Catalysed by: Homologues of 5-O-(4-coumaroyl)-D-quinate 3'-monooxygenase (LOC_OS05G41440.1), monooxygenase activity
Where:
  Homologues of 5-O-(4-coumaroyl)-D-quinate 3'-monooxygenase (LOC_OS05G41440.1) = any of LOC108209804, LOC108227431
Next: step 3

Reaction 3: caffeoylshikimate+coenzyme A->caffeoyl-CoA+shikimate
Reaction: caffeoylshikimate + CoA-SH → caffeoyl-CoA + SKM
Location: cytosol
Catalysed by: Homologues of hydroxycinnamoyl-CoA:shikimate/quinate hydroxycinnamoyltransferase (LOC_OS02G39850.1), acyltransferase activity, transferring groups other than amino-acyl groups (EC 2.3.1)

Reaction 4: 4-coumaroyl-CoA+quinate+coumaroyl-CoA->4-coumaroylquinate+coenzyme A
Reaction: 4-coumaroyl-CoA + quinate + coumaroyl-CoA → 4-coumaroylquinate + CoA-SH
Location: cytosol
Catalysed by: Homologues of hydroxycinnamoyl-CoA:shikimate/quinate hydroxycinnamoyltransferase (LOC_OS02G39850.1), acyltransferase activity, transferring groups other than amino-acyl groups (EC 2.3.1)
Where:
  quinate = (-)-quinic acid
Next: step 5

Reaction 5: 4-coumaroylquinate+NADPH+O2->caffeoylquinate+NADP++H2O
Reaction: 4-coumaroylquinate + NADPH + H+ + O2 → caffeoylquinate + NADP+ + H2O
Location: cytosol
Catalysed by: Homologues of 5-O-(4-coumaroyl)-D-quinate 3'-monooxygenase (LOC_OS05G41440.1), monooxygenase activity
Next: step 6

Reaction 6: caffeoylquinate+coenzyme A->caffeoyl-CoA+quinate
Reaction: caffeoylquinate + CoA-SH → caffeoyl-CoA + quinate
Location: cytosol
Catalysed by: Homologues of hydroxycinnamoyl-CoA:shikimate/quinate hydroxycinnamoyltransferase (LOC_OS02G39850.1), acyltransferase activity, transferring groups other than amino-acyl groups (EC 2.3.1)

Reaction 7: 4-coumaroyl-CoA+coumaroyl-CoA+NADPH->coumaraldehyde+NADP++coenzyme A
Reaction: 4-coumaroyl-CoA + coumaroyl-CoA + NADPH + H+ → coumaraldehyde + NADP+ + CoA-SH
Location: cytosol
Catalysed by: Homologues of cinnamoyl-CoA reductase (LOC_OS08G34280.1), cinnamoyl-CoA reductase (NADP+) activity (EC 1.2.1.44)
Where:
  Homologues of cinnamoyl-CoA reductase (LOC_OS08G34280.1) = any of LOC108211933, LOC108228129, LOC108196096, LOC108211420, LOC108212209
Next: step 8

Reaction 8: coumaraldehyde+NADPH->coumaryl-alcohol+NADP+
Reaction: coumaraldehyde + NADPH + H+ → coumaryl-alcohol + NADP+
Location: cytosol

Reaction 9: feruloyl-CoA+NADPH->coniferyl aldehyde+NADP++coenzyme A
Reaction: feruloyl-CoA + NADPH → coniferyl aldehyde + NADP+ + CoA-SH
Location: cytosol
Catalysed by: Homologues of cinnamoyl-CoA reductase (LOC_OS08G34280.1), cinnamoyl-CoA reductase (NADP+) activity (EC 1.2.1.44)
Where:
  feruloyl-CoA = trans-feruloyl-CoA
Next: step 10, step 11

Reaction 10: coniferyl aldehyde+NADPH+O2->5-hydroxy-coniferaldehyde+NADP++H2O
Reaction: NADPH + O2 + H+ + coniferyl aldehyde → 5-hydroxy-coniferaldehyde + NADP+ + H2O
Location: cytosol
Catalysed by: Homologues of cytochrome P450 (LOC_OS10G36848.1), monooxygenase activity
Where:
  Homologues of cytochrome P450 (LOC_OS10G36848.1) = any of LOC108224075, LOC108225223, LOC108196220

Reaction 11: coniferyl aldehyde+NADPH->coniferyl alcohol+NADP+
Reaction: coniferyl aldehyde + NADPH + H+ → coniferyl alcohol + NADP+
Location: cytosol
Catalysed by: Homologues of cinnamyl alcohol dehydrogenase (LOC_OS02G09490.1), cinnamyl-alcohol dehydrogenase activity (EC 1.1.1.195)
Where:
  coniferyl alcohol = coniferol
  Homologues of cinnamyl alcohol dehydrogenase (LOC_OS02G09490.1) = any of LOC108225755, LOC108204950

Reaction 12: sinapaldehyde+NADPH->sinapyl-alcohol+NADP+
Reaction: sinapaldehyde + NADPH + H+ → sinapyl-alcohol + NADP+
Location: cytosol
Catalysed by: Homologues of cinnamyl alcohol dehydrogenase (LOC_OS02G09490.1), cinnamyl-alcohol dehydrogenase activity (EC 1.1.1.195)
Where:
  sinapaldehyde = (E)-sinapaldehyde

Members (15): DCAR_025550, LOC108196096, LOC108196220, LOC108204950, LOC108209804, LOC108211420, LOC108211933, LOC108212209, LOC108220879, LOC108222183, LOC108224075, LOC108225223, LOC108225755, LOC108227431, LOC108228129